A KEGG organism pathway
Organism: Myxococcus fulvus (Prokaryotes > Bacteria > Myxococcota > Myxococcus)
Genes are placed on KEGG's reference pathway by orthology. The organism may not use every step.

## Reactions
Pyruvate => (S)-2-Acetolactate. (S)-2-Acetolactate + CO2 <=> 2 Pyruvate (R00226, EC 2.2.1.6). Catalysed by acetolactate synthase I/II/III large subunit: MFUL124B02_23355, MFUL124B02_17910.
3-Methyl-2-oxobutanoic acid => L-Valine. L-Valine + 2-Oxoglutarate <=> 3-Methyl-2-oxobutanoic acid + L-Glutamate (R01214, EC 2.6.1.42). Catalysed by branched-chain amino acid aminotransferase: MFUL124B02_18665.
2-Oxobutanoate => (S)-2-Aceto-2-hydroxybutanoate. Pyruvate + 2-Oxobutanoate <=> (S)-2-Aceto-2-hydroxybutanoate + CO2 (R08648, EC 2.2.1.6). Catalysed by acetolactate synthase I/II/III large subunit: MFUL124B02_23355, MFUL124B02_17910.
(S)-3-Methyl-2-oxopentanoic acid => L-Isoleucine. L-Isoleucine + 2-Oxoglutarate <=> (S)-3-Methyl-2-oxopentanoic acid + L-Glutamate (R02199, EC 2.6.1.42). Catalysed by branched-chain amino acid aminotransferase: MFUL124B02_18665.
L-Threonine => 2-Oxobutanoate. L-Threonine <=> 2-Oxobutanoate + Ammonia (R00996, EC 4.3.1.19). Catalysed by threonine dehydratase: MFUL124B02_34150.
3-Methyl-2-oxobutanoic acid <=> L-Valine. L-Valine + Pyruvate <=> 3-Methyl-2-oxobutanoic acid + L-Alanine (R01215, EC 2.6.1.66). Catalysed by alanine-synthesizing transaminase: MFUL124B02_07170.
3-Methyl-2-oxobutanoic acid => L-Valine. L-Valine + H2O + NAD+ <=> 3-Methyl-2-oxobutanoic acid + Ammonia + NADH + H+ (R01434, EC 1.4.1.9). Catalysed by leucine dehydrogenase: MFUL124B02_06285.
(S)-3-Methyl-2-oxopentanoic acid => L-Isoleucine. L-Isoleucine + NAD+ + H2O <=> (S)-3-Methyl-2-oxopentanoic acid + Ammonia + NADH + H+ (R02196, EC 1.4.1.9). Catalysed by leucine dehydrogenase: MFUL124B02_06285.
L-Leucine <=> 4-Methyl-2-oxopentanoate. L-Leucine + H2O + NAD+ <=> 4-Methyl-2-oxopentanoate + Ammonia + NADH + H+ (R01088, EC 1.4.1.9). Catalysed by leucine dehydrogenase: MFUL124B02_06285.
L-Leucine <=> 4-Methyl-2-oxopentanoate. L-Leucine + 2-Oxoglutarate <=> 4-Methyl-2-oxopentanoate + L-Glutamate (R01090, EC 2.6.1.42). Catalysed by branched-chain amino acid aminotransferase: MFUL124B02_18665.

The pathway described above: Valine, leucine and isoleucine biosynthesis - Myxococcus fulvus
KEGG pathway mfb00290
Class: Metabolism > Amino acid metabolism
